S-adenosyl-L-methionine biosynthesis in Pseudooceanicola sediminis

Class: Amino-acid biosynthesis. Proteins placed by automatic annotation (unreviewed entries).

Sub-pathway: S-adenosyl-L-methionine from L-methionine
Step 1 of 1: methionine adenosyltransferase (EC 2.5.1.6). Genes: metK (DL237_14950, A0A399J562)
  L-methionine + ATP + H2O = S-adenosyl-L-methionine + phosphate + diphosphate [RHEA:21080]
